Organism: Polynucleobacter wuianus. Proteins placed by automatic annotation (unreviewed entries).

Other members. Genes: A8O14_09120 (A0A191UGU6)

Pathway: 3-chlorocatechol degradation (aromatic compound metabolism) in Polynucleobacter wuianus.
